Organism: Paracoccus isoporae. Proteins placed by automatic annotation (unreviewed entries).

Sub-pathway: nicotinate D-ribonucleotide from nicotinate
Step 1 of 1: nicotinate phosphoribosyltransferase (EC 6.3.4.21). Genes: pncB (SAMN05421538_103187, A0A1G6ZAA5)
  5-phospho-alpha-D-ribose 1-diphosphate + nicotinate + ATP + H2O = nicotinate beta-D-ribonucleotide + ADP + phosphate + diphosphate [RHEA:36163]

Sub-pathway: deamido-NAD(+) from nicotinate D-ribonucleotide
Step 1 of 1: nicotinate-nucleotide adenylyltransferase (EC 2.7.7.18). Genes: nadD (SAMN05421538_10562, A0A1G7BEM2)
  nicotinate beta-D-ribonucleotide + ATP + H(+) = deamido-NAD(+) + diphosphate [RHEA:22860]

Sub-pathway: NAD(+) from deamido-NAD(+) (L-Gln route)
Step 1 of 1: NAD(+) synthase (glutamine-hydrolyzing) (EC 6.3.5.1). Genes: nadE (SAMN05421538_10956, A0A1G7ERA0)
  deamido-NAD(+) + L-glutamine + ATP + H2O = L-glutamate + AMP + diphosphate + NAD(+) + H(+) [RHEA:24384]

Sub-pathway: quinolinate from L-kynurenine
Step 2 of 3: kynureninase (EC 3.7.1.3). Genes: kynU (SAMN05421538_11060, A0A1G7F9S4)
  L-kynurenine + H2O = anthranilate + L-alanine + H(+) [RHEA:16813]
  3-hydroxy-L-kynurenine + H2O = 3-hydroxyanthranilate + L-alanine + H(+) [RHEA:25143]

Pathway: NAD(+) biosynthesis (cofactor biosynthesis) in Paracoccus isoporae.
